Urea degradation in Naganishia liquefaciens

Class: Nitrogen metabolism. Proteins placed by automatic annotation (unreviewed entries).

Sub-pathway: CO(2) and NH(3) from urea (urease route)
Step 1 of 1: urease (EC 3.5.1.5). Genes: NliqN6_1739 (A0A8H3TQG3)
  urea + 2 H2O + H(+) = hydrogencarbonate + 2 NH4(+) [RHEA:20557]
